Molybdopterin biosynthesis in Alginatibacterium sediminis

Class: Cofactor biosynthesis. Proteins placed by automatic annotation (unreviewed entries).

Member: molybdopterin synthase (EC 2.8.1.12). Genes: moaE (DBZ36_06815, A0A420EHG6)
  2 [molybdopterin-synthase sulfur-carrier protein]-C-terminal-Gly-aminoethanethioate + cyclic pyranopterin phosphate + H2O = molybdopterin + 2 [molybdopterin-synthase sulfur-carrier protein]-C-terminal Gly-Gly + 2 H(+) [RHEA:26333]
Member: molybdopterin molybdotransferase (EC 2.10.1.1). Genes: DBZ36_06810 (A0A420EHD9)
  adenylyl-molybdopterin + molybdate = Mo-molybdopterin + AMP + H(+) [RHEA:35047]
Member: GTP 3',8-cyclase (EC 4.1.99.22). Genes: moaA (DBZ36_07160, A0A420EHT4)
  GTP + AH2 + S-adenosyl-L-methionine = (8S)-3',8-cyclo-7,8-dihydroguanosine 5'-triphosphate + 5'-deoxyadenosine + L-methionine + A + H(+) [RHEA:49576]
Member: cyclic pyranopterin monophosphate synthase (EC 4.6.1.17). Genes: moaC (DBZ36_06825, A0A420EIG8)
  (8S)-3',8-cyclo-7,8-dihydroguanosine 5'-triphosphate = cyclic pyranopterin phosphate + diphosphate [RHEA:49580]
Other members. Genes: moaB (DBZ36_06830, A0A420EHM4)
